Mycolic acid biosynthesis - Komagataeibacter medellinensis
KEGG pathway gxy00074
Organism: Komagataeibacter medellinensis (Prokaryotes > Bacteria > Alphaproteobacteria > Komagataeibacter)
The steps and any description are KEGG's general ones. This genome's genes are matched to them by orthology.
Class: Metabolism > Lipid metabolism

Reactions
Malonyl-CoA + Acyl-carrier protein => Malonyl-[acyl-carrier protein]. Malonyl-CoA + Acyl-carrier protein <=> CoA + Malonyl-[acyl-carrier protein] (R01626, EC 2.3.1.39). Catalysed by [acyl-carrier-protein] S-malonyltransferase: GLX_00390.
Apo-[acyl-carrier protein] => Acyl-carrier protein. CoA + Apo-[acyl-carrier protein] <=> Adenosine 3',5'-bisphosphate + Acyl-carrier protein (R01625, EC 2.7.8.7). Catalysed by holo-[acyl-carrier protein] synthase: GLX_25730.

Other genes on the map
GLX_00410: acyl carrier protein [K02078]
GLX_00550: acyl carrier protein [K02078]
